5-phospho-alpha-D-ribose 1-diphosphate biosynthesis in Pseudosporangium ferrugineum

Class: Metabolic intermediate biosynthesis. Proteins placed by automatic annotation (unreviewed entries).

Sub-pathway: 5-phospho-alpha-D-ribose 1-diphosphate from D-ribose 5-phosphate (route I)
Step 1 of 1: ribose-phosphate diphosphokinase (EC 2.7.6.1). Genes: prs (CLV70_108194, A0A2T0S4S4)
  D-ribose 5-phosphate + ATP = 5-phospho-alpha-D-ribose 1-diphosphate + AMP + H(+) [RHEA:15609]
